# Cationic antimicrobial peptide (CAMP) resistance - Corynebacterium camporealensis
KEGG pathway ccj01503
Organism: Corynebacterium camporealensis (Prokaryotes > Bacteria > Actinomycetota > Corynebacterium)
Derived from the reference map by orthology, which does not show that the pathway is active here.
Class: Human Diseases > Drug resistance: antimicrobial

Genes:
- UL81_11550: N-acetylmuramoyl-L-alanine amidase [K01448; EC 3.5.1.28]
- ppiA (UL81_00160): peptidyl-prolyl cis-trans isomerase (rotamase) - cyclophilin family [K03767; EC 5.2.1.8]
